A KEGG organism pathway
Organism: Panthera uncia (snow leopard) (Eukaryotes > Animals > Mammals > Carnivora)
Derived from the reference map by orthology, which does not show that the pathway is active here.

[Interactions and regulation (reference wiring, genes placed by orthology)]
- F7 activates Coagulation factor VIIa.
- 125916839 [C3] activates Complement C3(H2O).
- The complex of Complement C3(H2O) + CFD activates Complement C3(H2O)/Complement factor Bb.
- Complement C3(H2O)/Complement factor Bb activates 125916839 [C3].
- 125916839 [C3] activates Complement component 3b.
- SERPINC1/SERPINA5 inhibits Coagulation factor IXa.
- The complex of Coagulation factor IXa + Coagulation factor VIIIa activates F10.
- F10 activates Coagulation factor Xa.
- The complex of VWF + F8 activates Coagulation factor VIIIa.
- SERPINC1/SERPING1 inhibits Coagulation factor XIa, Coagulation factor XIIa and Plasma kallikrein.
- Coagulation factor XIIa activates F11 and KLKB1.
- F11 activates Coagulation factor XIa.
- Coagulation factor XIa activates F9.
- F9 activates Coagulation factor IXa.
- KLKB1 activates Plasma kallikrein.
- Plasma kallikrein activates F12, KNG1 and PLG.
- F12 activates Coagulation factor XIIa.
- KNG1 activates Bradykinin.
- Bradykinin activates BDKRB1/BDKRB2.
- PLG activates Plasmin.
- Plasmin activates 125916839 [C3] and C5.
- 125916839 [C3] activates C3a anaphylatoxin.
- C3a anaphylatoxin activates C3AR1.
- C5 activates Complement component 5b and C5a anaphylatoxin.
- C5a anaphylatoxin activates C5AR1.
- SERPING1 inhibits C1QA group (C1QA, C1QB, C1QC, C1R, C1S) and the complex of MBL2 + MASP1/MASP2.
- C1QA group activates 125938418 [C4] and C2.
- 125938418 [C4] activates Complement component 4b/Complement component 2a.
- Complement component 4b/Complement component 2a activates 125916839 [C3].
- C2 activates Complement component 4b/Complement component 2a.
- The complex of MBL2 + MASP1/MASP2 activates 125938418 [C4] and C2.
- CFD activates the complex of Complement C3(H2O) + CFB.
- TFPI inhibits Coagulation factor VIIa and Coagulation factor Xa.
- The complex of F3 + Coagulation factor VIIa activates F10.
- The complex of Coagulation factor Xa + Coagulation factor Va activates F2.
- F2 activates Thrombin.
- Thrombin activates FGA/FGB/FGG, F13A1/F13B, F2R, F2RL2/F2RL3, CPB2, 125916839 [C3] and C5.
- F13A1/F13B activates Coagulation factor XIIIa.
- CPB2 inhibits Plasmin.
- FGA/FGB/FGG activates Fibrin.
- F5 activates Coagulation factor Va.
- SERPINA5 inhibits APC.
- APC inhibits SERPINE1/SERPINA5/SERPINE2.
- APC activates F2R.
- SERPINE1/SERPINA5/SERPINE2 inhibits PLAT and PLAU.
- PLAU activates PLG and PLAUR.
- PLAT activates PLG.
- The complex of Complement component 3b + CFD activates Complement component 3b/Complement factor Bb.
- Complement component 3b/Complement factor Bb activates 125916839 [C3].
- CFD activates the complex of Complement component 3b + CFB.
- CFHR2/CFHR5 inhibits CFH.
- SERPINC1/SERPINA5 inhibits Coagulation factor Xa.
- The complex of Thrombin + THBD + PROCR activates PROC.
- PROC activates APC.
- The complex of APC + PROS1 inhibits Coagulation factor Va and Coagulation factor VIIIa.
- 125920073 [A2M] inhibits PLAU.
- SERPINA1/SERPING1 inhibits PLAU.
- The complex of C4BPA/C4BPB/CD46 + CFI activates Complement component 4b.
- Complement component 4b/Complement component 2a/Complement component 3b activates C5.
- Complement component 3b/Complement factor Bb activates C5.
- The complex of CFI + CFH/CR1L/CD46 activates Complement component 3b.
- Complement component 3b activates VSIG4 and CR1L.
- SERPINC1 group (SERPINC1, SERPINA5, SERPIND1, SERPINE2) inhibits Thrombin.
- 125920073 [A2M] inhibits Thrombin.
- 125920073 [A2M] inhibits Plasmin.
- SERPINF2 group (SERPINF2, SERPINA1, SERPINE2, SERPING1) inhibits Plasmin.
- CD59 inhibits Complement component 5b.
- The complex of CFI + CR1L activates Complement iC3b.
- Complement iC3b activates VSIG4, CR1L, CR2, ITGAM/ITGB2 and ITGB2/125917205 [ITGAX].
- Complement component 3d activates CR2.
- CLU inhibits Complement component 5b.
- VTN inhibits the complex of C6 group (C6, C7, C8A, C8B, C8G, C9) + Complement component 5b.

[Genes]
- CPB2 (125933793): carboxypeptidase B2 [K01300; EC 3.4.17.20]
- F2 (125912698): prothrombin [K01313; EC 3.4.21.5]
- F10 (125933974): coagulation factor X [K01314; EC 3.4.21.6]
- PLG (125939034): plasminogen isoform X1 [K01315; EC 3.4.21.7]
- F7 (125933973): coagulation factor VII [K01320; EC 3.4.21.21]
- F9 (125932017): coagulation factor IX [K01321; EC 3.4.21.22]
- F11 (125923455): coagulation factor XI isoform X1 [K01323; EC 3.4.21.27]
- KLKB1 (125923456): plasma kallikrein isoform X1 [K01324; EC 3.4.21.34]
- F12 (125934392): coagulation factor XII [K01328; EC 3.4.21.38]
- C1R (125918799): complement C1r subcomponent [K01330; EC 3.4.21.41]
- C1S (125918798): complement C1s subcomponent isoform X1 [K01331; EC 3.4.21.42]
- C2 (125938420): complement C2 [K01332; EC 3.4.21.43]
- CFI (125923016): complement factor I isoform X1 [K01333; EC 3.4.21.45]
- CFD (125931055): complement factor D [K01334; EC 3.4.21.46]
- CFB (125938421): complement factor B [K01335; EC 3.4.21.47]
- PLAT (125923303): tissue-type plasminogen activator [K01343; EC 3.4.21.68]
- PROC (125911704): vitamin K-dependent protein C [K01344; EC 3.4.21.69]
- PLAU (125933298): urokinase-type plasminogen activator isoform X1 [K01348; EC 3.4.21.73]
- KNG1 (125921824): kininogen-1 isoform X1 [K03898]
- F8 (125932110): coagulation factor VIII [K03899]
- VWF (125918758): von Willebrand factor [K03900]
- F3 (125912386): tissue factor [K03901]
- F5 (125925123): coagulation factor V (labile factor) [K03902]
- FGA (125923787): fibrinogen alpha chain [K03903]
- FGB (125923773): fibrinogen beta chain [K03904]
- FGG (125923771): fibrinogen gamma chain [K03905]
- F13B (125925356): coagulation factor XIII B polypeptide [K03906]
- THBD (125936862): thrombomodulin [K03907]
- PROS1 (125920853): protein S [K03908]
- TFPI (125911485): tissue factor pathway inhibitor [K03909]
- 125920073: alpha-2-macroglobulin-like [K03910]
- SERPINC1 (125925175): antithrombin-III [K03911]
- SERPIND1 (125914461): heparin cofactor 2 isoform X1 [K03912]
- SERPINA5 (125909207): protein C inhibitor [K03913]
- F2R (125935758): coagulation factor II (thrombin) receptor [K03914]
- BDKRB1 (125909194): bradykinin receptor B1 [K03915]
- BDKRB2 (125909196): bradykinin receptor B2 [K03916]
- F13A1 (125939438): coagulation factor XIII A chain [K03917; EC 2.3.2.13]
- SERPINE1 (125928213): plasminogen activator inhibitor 1 [K03982]
- SERPINF2 (125926866): alpha-2-antiplasmin [K03983]
- SERPINA1 (125909212): alpha-1-antitrypsin isoform X1 [K03984]
- PLAUR (125915248): urokinase plasminogen activator surface receptor isoform X1 [K03985]
- C1QA (125912984): complement C1q subcomponent subunit A [K03986]
- C1QB (125912983): complement C1q subcomponent subunit B [K03987]
- C1QC (125912985): complement C1q subcomponent subunit C [K03988]
- 125938418: complement C4-A-like [K03989]
- 125916839: complement C3-like [K03990]
- MBL2 (125932752): mannose-binding protein C [K03991]
- MASP1 (125921819): mannan-binding lectin serine protease 1 [K03992; EC 3.4.21.-]
- MASP2 (125913127): mannan-binding lectin serine protease 2 isoform X1 [K03993; EC 3.4.21.104]
- C5 (125920888): complement component 5 [K03994]
- C6 (125934622): complement component 6 [K03995]
- C7 (125935019): complement component 7 [K03996]
- C8A (125912554): complement component 8 subunit alpha [K03997]
- C8B (125912553): complement component 8 subunit beta [K03998]
- C8G (125923551): complement component 8 subunit gamma [K03999]
- C9 (125935032): complement component 9 [K04000]
- SERPING1 (125933501): plasma protease C1 inhibitor isoform X1 [K04001]
- C4BPA (125925802): complement component 4 binding protein alpha [K04002]
- C4BPB (125925347): complement component 4 binding protein beta [K04003]
- CFH (125925811): complement factor H [K04004]
- CD55 (125925342): complement decay-accelerating factor isoform X1 [K04006]
- CD46 (125925801): membrane cofactor protein [K04007]
- CD59 (125934880): CD59 glycoprotein [K04008]
- C3AR1 (125918816): C3a anaphylatoxin chemotactic receptor [K04009]
- C5AR1 (125915684): C5a anaphylatoxin chemotactic receptor 1 [K04010]
- CR1L (125925340): complement component receptor 1-like protein [K04011]
- CR2 (125925339): complement receptor type 2 isoform X1 [K04012]
- F2RL2 (125935761): coagulation factor II (thrombin) receptor-like 2 [K04235]
- F2RL3 (125930977): coagulation factor II (thrombin) receptor-like 3 [K04236]
- VTN (125927483): vitronectin [K06251]
- ITGAM (125928124): integrin alpha-M isoform X1 [K06461]
- 125917205: integrin alpha-X-like [K06462]
- ITGB2 (125920659): integrin beta-2 [K06464]
- PROCR (125936682): endothelial protein C receptor [K06557]
- SERPINE2 (125911739): glia-derived nexin [K16643]
- CLU (125923811): clusterin [K17252]
- VSIG4 (125932190): V-set and immunoglobulin domain-containing protein 4 [K19822]
- CFHR2 (125925205): complement factor H-related protein 1/2/3 [K23815]
- CFHR5 (125925357): complement factor H-related protein 5 [K23817]
- ADTRP (125939560): androgen-dependent TFPI-regulating protein [K29010]

The pathway described above: Complement and coagulation cascades - Panthera uncia (snow leopard)
KEGG pathway puc04610
Class: Organismal Systems > Immune system
